Pathway: Sphingolipid metabolism - Blastomonas sp. RAC04
KEGG pathway blas00600
Organism: Blastomonas sp. RAC04 (Prokaryotes > Bacteria > Alphaproteobacteria > Blastomonas)
Projected from a reference pathway through KEGG orthologs, so not all of it need apply to this organism.
Class: Metabolism > Lipid metabolism

Reactions
Palmitoyl-CoA => 3-Dehydrosphinganine. Palmitoyl-CoA + L-Serine <=> 3-Dehydrosphinganine + CoA + CO2 (R01281, EC 2.3.1.50). Catalysed by serine palmitoyltransferase: BSY18_85.
3-Dehydrosphinganine => Oxidized ceramide. 3-Dehydrosphinganine + Acyl-CoA <=> Oxidized ceramide + CoA (R13552, EC 2.3.1.-). Catalysed by bacterial ceramide synthase: BSY18_2956.
Oxidized ceramide <=> Dihydroceramide (R13564, EC 1.-.-.-). Catalysed by ceramide reductase: BSY18_87.
Digalactosylceramide => Galactosylceramide. Digalactosylceramide + H2O <=> Galactosylceramide + D-Galactose (R04019, EC 3.2.1.22). Catalysed by alpha-galactosidase: BSY18_2894.
Sulfatide => Galactosylceramide. Sulfatide + H2O <=> Galactosylceramide + Sulfate (R04856, EC 3.1.6.1). Catalysed by arylsulfatase: BSY18_1510.
alpha-D-Galactosyl-(1->4)-beta-D-galactosyl-(1->4)-beta-D-glucosyl-(1<->1)-ceramide => Lactosylceramide. alpha-D-Galactosyl-(1->4)-beta-D-galactosyl-(1->4)-beta-D-glucosyl-(1<->1)-ceramide + H2O <=> D-Galactose + Lactosylceramide (R03618, EC 3.2.1.22). Catalysed by alpha-galactosidase: BSY18_2894.
